Pathway: Glyoxylate and dicarboxylate metabolism - Kryptolebias marmoratus (mangrove rivulus)
KEGG pathway kmr00630
Organism: Kryptolebias marmoratus (mangrove rivulus) (Eukaryotes > Animals > Fishes > other Teleostei)
Genes are placed on KEGG's reference pathway by orthology. The organism may not use every step.
Class: Metabolism > Carbohydrate metabolism

[Propanoyl-CoA metabolism, propanoyl-CoA => succinyl-CoA (module M00741, complete in this genome)]
(1) Propanoyl-CoA => (S)-Methylmalonyl-CoA. ATP + Propanoyl-CoA + HCO3- <=> ADP + Orthophosphate + (S)-Methylmalonyl-CoA (R01859, EC 6.4.1.3). Catalysed by propionyl-CoA carboxylase alpha subunit: pcca (108244290); propionyl-CoA carboxylase beta subunit: pccb (108247984).
(2) (S)-Methylmalonyl-CoA => (R)-Methylmalonyl-CoA. (R)-Methylmalonyl-CoA <=> (S)-Methylmalonyl-CoA (R02765, EC 5.1.99.1). Catalysed by methylmalonyl-CoA/ethylmalonyl-CoA epimerase: mcee (108228359).
(3) (R)-Methylmalonyl-CoA <=> Succinyl-CoA (R00833, EC 5.4.99.2). Catalysed by methylmalonyl-CoA mutase: mmut (108231862).

[Photorespiration (module M00532, partly present)]
(1) D-Ribulose 1,5-bisphosphate => 2-Phosphoglycolate + 3-Phospho-D-glycerate. Reaction R03140. No gene is listed for this step.
(2) 2-Phosphoglycolate => Glycolate. 2-Phosphoglycolate + H2O <=> Glycolate + Orthophosphate (R01334, EC 3.1.3.18). Catalysed by phosphoglycolate phosphatase: pgp (108237102).
(3) Glycolate + Oxygen <=> Glyoxylate + Hydrogen peroxide (R00475, EC 1.1.3.15). Catalysed by (S)-2-hydroxy-acid oxidase: hao2 (108244182), hao1 (108249831).
(4) Hydrogen peroxide => Oxygen. 2 Hydrogen peroxide <=> Oxygen + 2 H2O (R00009, EC 1.11.1.6). Catalysed by catalase: cat (108244113).
(5) From the product of step 3: Glyoxylate + L-Glutamate => 2-Oxoglutarate + Glycine. Glycine + 2-Oxoglutarate <=> Glyoxylate + L-Glutamate (R00372, EC 2.6.1.44). Catalysed by alanine-glyoxylate transaminase / serine-glyoxylate transaminase / serine-pyruvate transaminase: agxta (108241174), agxtb (108239569).
* Alternative to step 5: Glyoxylate => Glycine. L-Alanine + Glyoxylate <=> Pyruvate + Glycine (R00369, EC 2.6.1.44). Catalysed by alanine-glyoxylate transaminase / serine-glyoxylate transaminase / serine-pyruvate transaminase: agxta, agxtb.
(6) Glycine => L-Serine. 5,10-Methylenetetrahydrofolate + Glycine + H2O <=> Tetrahydrofolate + L-Serine (R00945, EC 2.1.2.1). Catalysed by glycine hydroxymethyltransferase: shmt2 (108231703), 108236695, 108236091, 108236240.
(7) L-Serine + Glyoxylate <=> Hydroxypyruvate + Glycine (R00588, EC 2.6.1.45). Catalysed by alanine-glyoxylate transaminase / serine-glyoxylate transaminase / serine-pyruvate transaminase: agxta, agxtb.
(8) Hydroxypyruvate => D-Glycerate. D-Glycerate + NAD+ <=> Hydroxypyruvate + NADH + H+ (R01388, EC 1.1.1.81). Catalysed by glyoxylate/hydroxypyruvate reductase: grhprb (108231960), grhpra (108242403). Alternatively: D-Glycerate + NADP+ <=> Hydroxypyruvate + NADPH + H+ (R01392, EC 1.1.1.79, 1.1.1.81). Catalysed by glyoxylate/hydroxypyruvate reductase: grhprb, grhpra.
(9) D-Glycerate => 3-Phospho-D-glycerate. Reaction R01514. No gene is listed for this step.
(10) From the product of step 7: Glycine => Ammonia. Glycine + Tetrahydrofolate + NAD+ <=> 5,10-Methylenetetrahydrofolate + Ammonia + CO2 + NADH + H+ (R01221, EC 1.4.1.27). Catalysed by glycine cleavage system P protein (glycine dehydrogenase): gldc (108233712); dihydrolipoyl dehydrogenase: dldh (108250022); glycine cleavage system T protein (aminomethyltransferase): amt (108233041); glycine cleavage system H protein: gcshb (108250842), 108230145.

[Glyoxylate cycle (module M00012, partly present)]
(1) Acetyl-CoA + Oxaloacetate <=> Citrate. Citrate + CoA <=> Acetyl-CoA + H2O + Oxaloacetate (R00351, EC 2.3.3.1). Catalysed by citrate synthase: cs (108237670).
(2) Citrate <=> cis-Aconitate. Citrate <=> cis-Aconitate + H2O (R01325, EC 4.2.1.3). Catalysed by aconitate hydratase: 108229387, aco2 (108235841), 108236233, aco1 (108244278).
(3) cis-Aconitate <=> Isocitrate. Isocitrate <=> cis-Aconitate + H2O (R01900, EC 4.2.1.3). Catalysed by aconitate hydratase: 108229387, aco2, 108236233, aco1.
(4) Isocitrate => Glyoxylate. Reaction R00479. No gene is listed for this step.
(5) Acetyl-CoA + Glyoxylate => (S)-Malate. Reaction R00472 or R00473 then R10612. No gene is listed for this step.
(6) (S)-Malate <=> Oxaloacetate. (S)-Malate + NAD+ <=> Oxaloacetate + NADH + H+ (R00342, EC 1.1.1.37). Catalysed by malate dehydrogenase: mdh1ab (108242660), 108247105; malate dehydrogenase: mdh2 (108232189).

[Further reactions]
* Acetyl-CoA => Acetoacetyl-CoA. 2 Acetyl-CoA <=> CoA + Acetoacetyl-CoA (R00238, EC 2.3.1.9). Catalysed by acetyl-CoA C-acetyltransferase: acat2 (108233511), acat1 (108247968).
* (2S)-Ethylmalonyl-CoA <=> (2R)-Ethylmalonyl-CoA (R09979, EC 5.1.99.1). Catalysed by methylmalonyl-CoA/ethylmalonyl-CoA epimerase: mcee.
* Glycolate <=> Glyoxylate. Glycolate + NADP+ <=> Glyoxylate + NADPH + H+ (R00465, EC 1.1.1.79). Catalysed by glyoxylate/hydroxypyruvate reductase: grhprb, grhpra.
* L-Glutamate => L-Glutamine. ATP + L-Glutamate + Ammonia <=> ADP + Orthophosphate + L-Glutamine (R00253, EC 6.3.1.2). Catalysed by glutamine synthetase: glula (108239682), glulb (108246259), 108241375.
* Hydroxypyruvate <=> 2-Hydroxy-3-oxopropanoate (R01394, EC 5.3.1.22). Catalysed by hydroxypyruvate isomerase: hyi (108247519).
* D-Glycerate => 2-Phospho-D-glycerate. D-Glycerate + ATP <=> 2-Phospho-D-glycerate + ADP (R08572, EC 2.7.1.165). Catalysed by glycerate 2-kinase: glyctk (108231114).
* Acetate => Acetyl-CoA. ATP + Acetate + CoA <=> AMP + Diphosphate + Acetyl-CoA (R00235, EC 6.2.1.1). Catalysed by acetyl-CoA synthetase: acss2l (108232769), acss2 (108250199), acss1 (108242470), 108246748.
* 4-Hydroxy-2-oxoglutarate <=> Pyruvate + Glyoxylate (R00470, EC 4.1.3.16). Catalysed by 4-hydroxy-2-oxoglutarate aldolase: hoga1 (108247450).
* N-Formylderivatives => Formate. L-Formylkynurenine + H2O <=> Formate + L-Kynurenine (R01959, EC 3.5.1.9). Catalysed by arylformamidase: afmid (108236321).

[Compounds on the reference map, across all species]
Oxygen; CO2; Ammonia; Pyruvate; Acetyl-CoA; L-Glutamate; 2-Oxoglutarate; Hydrogen peroxide; Acetate; Oxaloacetate; Glycine; Succinate; Glyoxylate; Formate; L-Glutamine; L-Serine; Succinyl-CoA; Propanoyl-CoA; Glycerone phosphate; Butanoyl-CoA; (S)-Malate; Citrate; Glycolate; Hydroxypyruvate; 3-Phospho-D-glycerate; Oxalate; D-Glycerate; Glycolaldehyde; Isocitrate; Oxalyl-CoA; Acetoacetyl-CoA; cis-Aconitate; meso-Tartaric acid; 2-Phospho-D-glycerate; (S)-Methylmalonyl-CoA; Formyl-CoA; Crotonoyl-CoA; Pentanoyl-CoA; (R,R)-Tartaric acid; Dihydroxyfumarate; 2-Phosphoglycolate; 4-Hydroxy-2-oxoglutarate; 2-Hydroxy-3-oxopropanoate; D-Ribulose 1,5-bisphosphate; (R)-Methylmalonyl-CoA; Ethylene glycol; Mesaconate; 3-Ethylmalate; 3-Oxalomalate; 3-Propylmalate; Formyl phosphate; 2-Hydroxy-3-oxoadipate; 2-Hydroxy-3-oxosuccinate; trans-2,3-Epoxysuccinate; (R)-3-Hydroxybutanoyl-CoA; L-threo-3-Methylaspartate; L-Malyl-CoA; L-erythro-3-Methylmalyl-CoA; 2-Methylfumaryl-CoA; N-Formylderivatives; (2S)-Ethylmalonyl-CoA; (2S)-Methylsuccinyl-CoA; (2R)-Ethylmalonyl-CoA; D-Ribulose 1-phosphate

[Modules complete in this genome]
* Propanoyl-CoA metabolism, propanoyl-CoA => succinyl-CoA (M00741)
* Glycine cleavage system (M00621)

[Related pathways]
* Glycolysis / Gluconeogenesis; Citrate cycle (TCA cycle); Pentose phosphate pathway; Ascorbate and aldarate metabolism; Fatty acid degradation; Purine metabolism; Alanine, aspartate and glutamate metabolism; Glycine, serine and threonine metabolism; Pyruvate metabolism; Vitamin B6 metabolism; Nitrogen metabolism
